Vesicle trafficking > post-Golgi trafficking > vesicle tethering > TRAPP-II complex-specific components
Pisum sativum, MapMan bin assignment (PLAZA 5.0)

Identifier: 22.3.4.6
Parent bin: Vesicle trafficking > post-Golgi trafficking > vesicle tethering
Child terms with annotated genes: Vesicle trafficking > post-Golgi trafficking > vesicle tethering > TRAPP-II complex-specific components > component TRS120/VAN4 (1); Vesicle trafficking > post-Golgi trafficking > vesicle tethering > TRAPP-II complex-specific components > component TRS130/CLUB (5); Vesicle trafficking > post-Golgi trafficking > vesicle tethering > TRAPP-II complex-specific components > component TRAPPC2L (1); Vesicle trafficking > post-Golgi trafficking > vesicle tethering > TRAPP-II complex-specific components > component TRAPPC13 (1); Vesicle trafficking > post-Golgi trafficking > vesicle tethering > TRAPP-II complex-specific components > plant-specific component TRIPP (3)

Vesicle trafficking > post-Golgi trafficking > vesicle tethering > TRAPP-II complex-specific components > component TRS120/VAN4 (1):
- Psat6g028520

Vesicle trafficking > post-Golgi trafficking > vesicle tethering > TRAPP-II complex-specific components > component TRS130/CLUB (5):
- Psat1g176800
- Psat1g176880
- Psat3g119680
- Psat4g074000
- Psat5g246120

Vesicle trafficking > post-Golgi trafficking > vesicle tethering > TRAPP-II complex-specific components > component TRAPPC2L (1):
- Psat3g100360

Vesicle trafficking > post-Golgi trafficking > vesicle tethering > TRAPP-II complex-specific components > component TRAPPC13 (1):
- Psat7g112800

Vesicle trafficking > post-Golgi trafficking > vesicle tethering > TRAPP-II complex-specific components > plant-specific component TRIPP (3):
Psat0s2845g0120, Psat2g124400, Psat4g132120
